Organism: Alkalibacterium thalassium. Proteins placed by automatic annotation (unreviewed entries).

Sub-pathway: L-tryptophan from chorismate
Step 5 of 5: tryptophan synthase (EC 4.2.1.20). Genes: trpB (SAMN04488098_100845, A0A1G8Y3S6)
  (1S,2R)-1-C-(indol-3-yl)glycerol 3-phosphate + L-serine = D-glyceraldehyde 3-phosphate + L-tryptophan + H2O [RHEA:10532]

Pathway: L-tryptophan biosynthesis (amino-acid biosynthesis) in Alkalibacterium thalassium.
